A KEGG organism pathway
Organism: Flavobacterium ammoniigenes (Prokaryotes > Bacteria > Bacteroidota > Flavobacterium)
The steps and any description are KEGG's general ones. This genome's genes are matched to them by orthology.

Reaction sequence 1
1) Lycopene <=> gamma-Carotene (R05341, EC 5.5.1.19). Catalysed by lycopene beta-cyclase: crtY (GENT5_04800).
2) gamma-Carotene <=> beta-Carotene (R03824, EC 5.5.1.19). Catalysed by lycopene beta-cyclase: crtY.
3) beta-Carotene => beta-Cryptoxanthin. beta-Carotene + 2 Reduced ferredoxin + H+ + Oxygen <=> beta-Cryptoxanthin + 2 Oxidized ferredoxin + H2O (R07558, EC 1.14.15.24). Catalysed by beta-carotene 3-hydroxylase: crtZ (GENT5_11530).
4) beta-Cryptoxanthin => Zeaxanthin. beta-Cryptoxanthin + 2 Reduced ferredoxin + H+ + Oxygen <=> Zeaxanthin + 2 Oxidized ferredoxin + H2O (R07559, EC 1.14.15.24). Catalysed by beta-carotene 3-hydroxylase: crtZ.

Reaction sequence 2 (genes listed for only part of it)
1) Lycopene => delta-Carotene. Reaction R06963. No gene is listed for this step.
2) delta-Carotene <=> alpha-Carotene (R06962, EC 5.5.1.19). Catalysed by lycopene beta-cyclase: crtY.
3) alpha-Carotene => Zeinoxanthin. alpha-Carotene + 2 Reduced ferredoxin + H+ + Oxygen <=> Zeinoxanthin + 2 Oxidized ferredoxin + H2O (R07530, EC 1.14.15.24). Catalysed by beta-carotene 3-hydroxylase: crtZ.
4) Zeinoxanthin => Lutein. Reaction R07531. No gene is listed for this step.

Further reactions
* 15-cis-Phytoene => all-trans-Phytofluene. 15-cis-Phytoene + Acceptor <=> all-trans-Phytofluene + Reduced acceptor (R09692, EC 1.3.99.28, 1.3.99.29, 1.3.99.31). Catalysed by phytoene desaturase: crtI (GENT5_11510).
* all-trans-Phytofluene => all-trans-zeta-Carotene. all-trans-Phytofluene + Acceptor <=> all-trans-zeta-Carotene + Reduced acceptor (R04787, EC 1.3.99.28, 1.3.99.29, 1.3.99.31). Catalysed by phytoene desaturase: crtI.
* all-trans-zeta-Carotene => all-trans-Neurosporene. all-trans-zeta-Carotene + Reduced acceptor + Oxygen <=> all-trans-Neurosporene + 2 H2O + Acceptor (R04798, EC 1.3.99.26, 1.3.99.28, 1.3.99.31). Catalysed by phytoene desaturase: crtI.
* all-trans-Neurosporene => Lycopene. all-trans-Neurosporene + Reduced acceptor + Oxygen <=> Lycopene + Acceptor + 2 H2O (R04800, EC 1.3.99.26, 1.3.99.31). Catalysed by phytoene desaturase: crtI.
* Canthaxanthin => Phoenicoxanthin. Canthaxanthin + 2 Reduced ferredoxin + H+ + Oxygen <=> Phoenicoxanthin + 2 Oxidized ferredoxin + H2O (R07568, EC 1.14.15.24). Catalysed by beta-carotene 3-hydroxylase: crtZ.
* Phoenicoxanthin => Astaxanthin. Phoenicoxanthin + 2 Reduced ferredoxin + H+ + Oxygen <=> Astaxanthin + 2 Oxidized ferredoxin + H2O (R07572, EC 1.14.15.24). Catalysed by beta-carotene 3-hydroxylase: crtZ.
* all-trans-Neurosporene <=> beta-Zeacarotene (R04801, EC 5.5.1.19). Catalysed by lycopene beta-cyclase: crtY.
* beta-Zeacarotene <=> 7,8-Dihydro-beta-carotene (R07856, EC 5.5.1.19). Catalysed by lycopene beta-cyclase: crtY.
* alpha-Cryptoxanthin => Lutein. alpha-Cryptoxanthin + 2 Reduced ferredoxin + H+ + Oxygen <=> Lutein + 2 Oxidized ferredoxin + H2O (R07851, EC 1.14.15.24). Catalysed by beta-carotene 3-hydroxylase: crtZ.
* Echinenone => 3'-Hydroxyechinenone. Echinenone + 2 Reduced ferredoxin + H+ + Oxygen <=> 3'-Hydroxyechinenone + 2 Oxidized ferredoxin + H2O (R07561, EC 1.14.15.24). Catalysed by beta-carotene 3-hydroxylase: crtZ.
* 3'-Hydroxyechinenone => Adonixanthin. 3'-Hydroxyechinenone + 2 Reduced ferredoxin + H+ + Oxygen <=> Adonixanthin + 2 Oxidized ferredoxin + H2O (R07569, EC 1.14.15.24). Catalysed by beta-carotene 3-hydroxylase: crtZ.
* Echinenone => 3-Hydroxyechinenone. Echinenone + 2 Reduced ferredoxin + H+ + Oxygen <=> 3-Hydroxyechinenone + 2 Oxidized ferredoxin + H2O (R07562, EC 1.14.15.24). Catalysed by beta-carotene 3-hydroxylase: crtZ.
* 3-Hydroxyechinenone => Adonixanthin. 3-Hydroxyechinenone + 2 Reduced ferredoxin + H+ + Oxygen <=> Adonixanthin + 2 Oxidized ferredoxin + H2O (R07570, EC 1.14.15.24). Catalysed by beta-carotene 3-hydroxylase: crtZ.

Name of this pathway: Carotenoid biosynthesis - Flavobacterium ammoniigenes
KEGG pathway fan00906
Class: Metabolism > Metabolism of terpenoids and polyketides

Modules complete in this genome
* Zeaxanthin biosynthesis, lycopene => beta-carotene => zeaxanthin (M01045)
